Pathway: Glycine, serine and threonine metabolism - Enterobacter hormaechei subsp. hormaechei
KEGG pathway eclz00260
Organism: Enterobacter hormaechei subsp. hormaechei (Prokaryotes > Bacteria > Enterobacteria > Enterobacter)
The steps and any description are KEGG's general ones. This genome's genes are matched to them by orthology.
Class: Metabolism > Amino acid metabolism

Serine is derived from 3-phospho-D-glycerate, an intermediate of glycolysis, and glycine is derived from serine. Threonine is an essential amino acid, which animals cannot synthesize. In bacteria and plants, threonine is derived from aspartate.

[Threonine biosynthesis, aspartate => homoserine => threonine (module M00018, complete in this genome)]
1) L-Aspartate => 4-Phospho-L-aspartate. ATP + L-Aspartate <=> ADP + 4-Phospho-L-aspartate (R00480, EC 2.7.2.4). Catalysed by aspartate kinase: LI64_01580; bifunctional aspartokinase / homoserine dehydrogenase 1: thrA (LI64_03365); bifunctional aspartokinase / homoserine dehydrogenase 2: metL (LI64_21280).
2) 4-Phospho-L-aspartate => L-Aspartate 4-semialdehyde. L-Aspartate 4-semialdehyde + Orthophosphate + NADP+ <=> 4-Phospho-L-aspartate + NADPH + H+ (R02291, EC 1.2.1.11). Catalysed by aspartate-semialdehyde dehydrogenase: LI64_20195.
3) L-Aspartate 4-semialdehyde <=> L-Homoserine. L-Homoserine + NAD+ <=> L-Aspartate 4-semialdehyde + NADH + H+ (R01773, EC 1.1.1.3). Catalysed by bifunctional aspartokinase / homoserine dehydrogenase 1: thrA; bifunctional aspartokinase / homoserine dehydrogenase 2: metL. Alternatively: L-Homoserine + NADP+ <=> L-Aspartate 4-semialdehyde + NADPH + H+ (R01775, EC 1.1.1.3). Catalysed by bifunctional aspartokinase / homoserine dehydrogenase 1: thrA; bifunctional aspartokinase / homoserine dehydrogenase 2: metL.
4) L-Homoserine => O-Phospho-L-homoserine. ATP + L-Homoserine <=> ADP + O-Phospho-L-homoserine (R01771, EC 2.7.1.39). Catalysed by homoserine kinase: LI64_03370.
5) O-Phospho-L-homoserine => L-Threonine. O-Phospho-L-homoserine + H2O <=> L-Threonine + Orthophosphate (R01466, EC 4.2.3.1). Catalysed by threonine synthase: LI64_03375.

[Serine biosynthesis, glycerate-3P => serine (module M00020, complete in this genome)]
1) 3-Phospho-D-glycerate <=> 3-Phosphonooxypyruvate. 3-Phospho-D-glycerate + NAD+ <=> 3-Phosphonooxypyruvate + NADH + H+ (R01513, EC 1.1.1.95). Catalysed by D-3-phosphoglycerate dehydrogenase / 2-oxoglutarate reductase: LI64_17470, LI64_20530.
2) 3-Phosphonooxypyruvate <=> O-Phospho-L-serine. O-Phospho-L-serine + 2-Oxoglutarate <=> 3-Phosphonooxypyruvate + L-Glutamate (R04173, EC 2.6.1.52). Catalysed by phosphoserine aminotransferase: LI64_07810.
3) O-Phospho-L-serine => L-Serine. O-Phospho-L-serine + H2O <=> L-Serine + Orthophosphate (R00582, EC 3.1.3.3). Catalysed by phosphoserine phosphatase: serB (LI64_03280).

[Betaine biosynthesis, choline => betaine (module M00555, complete in this genome)]
1) Choline => Betaine aldehyde. Choline + Acceptor <=> Betaine aldehyde + Reduced acceptor (R01025, EC 1.1.99.1). Catalysed by choline dehydrogenase: LI64_06085.
2) Betaine aldehyde => Betaine. Betaine aldehyde + NAD+ + H2O <=> Betaine + NADH + 2 H+ (R02565, EC 1.2.1.8). Catalysed by betaine-aldehyde dehydrogenase: LI64_06090. Alternatively: Betaine aldehyde + NADP+ + H2O <=> Betaine + NADPH + 2 H+ (R02566, EC 1.2.1.8). Catalysed by betaine-aldehyde dehydrogenase: LI64_06090.

[Glycine cleavage system (module M00621, complete in this genome)]
1) Glycine + Lipoylprotein <=> [Protein]-S8-aminomethyldihydrolipoyllysine + CO2 (R03425, EC 1.4.4.2). Catalysed by glycine cleavage system P protein (glycine dehydrogenase): LI64_17425.
2) [Protein]-S8-aminomethyldihydrolipoyllysine + Tetrahydrofolate <=> Dihydrolipoylprotein + 5,10-Methylenetetrahydrofolate + Ammonia (R04125, EC 2.1.2.10). Catalysed by glycine cleavage system T protein (aminomethyltransferase): gcvT (LI64_17435).
3) Dihydrolipoylprotein => Lipoylprotein. Dihydrolipoylprotein + NAD+ <=> Lipoylprotein + NADH + H+ (R03815, EC 1.8.1.4). Catalysed by dihydrolipoyl dehydrogenase: LI64_03880.
4) From the substrate of step 2: Glycine + Tetrahydrofolate => Ammonia + 5,10-Methylenetetrahydrofolate. Glycine + Tetrahydrofolate + NAD+ <=> 5,10-Methylenetetrahydrofolate + Ammonia + CO2 + NADH + H+ (R01221, EC 1.4.1.27). Catalysed by glycine cleavage system P protein (glycine dehydrogenase): LI64_17425; dihydrolipoyl dehydrogenase: LI64_03880; glycine cleavage system T protein (aminomethyltransferase): gcvT; glycine cleavage system H protein: LI64_17430.

[Further reactions]
  L-Aspartate 4-semialdehyde => L-2,4-Diaminobutanoate. L-Glutamate + L-Aspartate 4-semialdehyde <=> 2-Oxoglutarate + L-2,4-Diaminobutanoate (R06977, EC 2.6.1.76). Catalysed by diaminobutyrate-2-oxoglutarate transaminase: LI64_14185.
  Glycine <=> L-Serine. 5,10-Methylenetetrahydrofolate + Glycine + H2O <=> Tetrahydrofolate + L-Serine (R00945, EC 2.1.2.1). Catalysed by glycine hydroxymethyltransferase: LI64_15805.
  L-Serine => Pyruvate. L-Serine <=> Pyruvate + Ammonia (R00220, EC 4.3.1.17, 4.3.1.19). Catalysed by L-serine dehydratase: LI64_12805, LI64_16930; threonine dehydratase: LI64_18815, LI64_21125.
  L-2,4-Diaminobutanoate => 1,3-Diaminopropane. L-2,4-Diaminobutanoate <=> 1,3-Diaminopropane + CO2 (R07650, EC 4.1.1.86). Catalysed by L-2,4-diaminobutyrate decarboxylase: LI64_14190.
  L-Threonine <=> Glycine. L-Threonine <=> Glycine + Acetaldehyde (R00751, EC 4.1.2.48). Catalysed by threonine aldolase: LI64_07640.
  Glycine <=> L-2-Amino-3-oxobutanoic acid. Acetyl-CoA + Glycine <=> CoA + L-2-Amino-3-oxobutanoic acid (R00371, EC 2.3.1.29). Catalysed by glycine C-acetyltransferase: LI64_00810.
  Aminoacetone => Methylglyoxal. Aminoacetone + H2O + Oxygen <=> Methylglyoxal + Ammonia + Hydrogen peroxide (R02529, EC 1.4.3.21). Catalysed by primary-amine oxidase: tynA (LI64_10380).
  Glycine <=> L-Allothreonine. L-Allothreonine <=> Glycine + Acetaldehyde (R06171, EC 4.1.2.48). Catalysed by threonine aldolase: LI64_07640.
  L-Allothreonine => L-2-Amino-3-oxobutanoic acid. L-Allothreonine + NADP+ <=> L-2-Amino-3-oxobutanoic acid + NADPH + H+ (R10851, EC 1.1.1.381). Catalysed by 3-hydroxy acid dehydrogenase / malonic semialdehyde reductase: LI64_10270.
  L-Threonine => 2-Oxobutanoate. L-Threonine <=> 2-Oxobutanoate + Ammonia (R00996, EC 4.3.1.19). Catalysed by threonine dehydratase: LI64_18815, LI64_21125.
  L-Threonine => L-2-Amino-3-oxobutanoic acid. L-Threonine + NAD+ <=> L-2-Amino-3-oxobutanoic acid + NADH + H+ (R01465, EC 1.1.1.103). Catalysed by threonine 3-dehydrogenase: tdh (LI64_00815).
  L-Serine <=> D-Serine (R00589, EC 5.1.1.10). Catalysed by amino-acid racemase: LI64_17130.
  D-Serine <=> Pyruvate. D-Serine <=> Pyruvate + Ammonia (R00221, EC 4.3.1.18). Catalysed by D-serine dehydratase: LI64_00160.
  L-Serine => Phosphatidylserine. CDP-diacylglycerol + L-Serine <=> CMP + Phosphatidylserine (R01800, EC 2.7.8.8). Catalysed by CDP-diacylglycerol---serine O-phosphatidyltransferase: pssA (LI64_15980).
  L-Serine => L-Tryptophan. L-Serine + Indoleglycerol phosphate <=> L-Tryptophan + D-Glyceraldehyde 3-phosphate + H2O (R02722, EC 4.2.1.20). Catalysed by tryptophan synthase alpha chain: LI64_12105; tryptophan synthase beta chain: LI64_12100.
  D-Glycerate <=> Hydroxypyruvate. D-Glycerate + NAD+ <=> Hydroxypyruvate + NADH + H+ (R01388, EC 1.1.1.81). Catalysed by glyoxylate/hydroxypyruvate/2-ketogluconate reductase: LI64_01225; glyoxylate/hydroxypyruvate reductase: ghrA (LI64_08300).
  D-Glycerate <=> Hydroxypyruvate. D-Glycerate + NADP+ <=> Hydroxypyruvate + NADPH + H+ (R01392, EC 1.1.1.79, 1.1.1.81). Catalysed by glyoxylate/hydroxypyruvate/2-ketogluconate reductase: LI64_01225; glyoxylate/hydroxypyruvate reductase: ghrA.
  D-Glycerate => 2-Phospho-D-glycerate. D-Glycerate + ATP <=> 2-Phospho-D-glycerate + ADP (R08572, EC 2.7.1.165). Catalysed by glycerate 2-kinase: LI64_16875, LI64_18825.
  2-Phospho-D-glycerate <=> 3-Phospho-D-glycerate (R01518, EC 5.4.2.11, 5.4.2.12). Catalysed by 2,3-bisphosphoglycerate-dependent phosphoglycerate mutase: gpmA (LI64_06895); 2,3-bisphosphoglycerate-independent phosphoglycerate mutase: LI64_00840; 2,3-bisphosphoglycerate-dependent phosphoglycerate mutase: LI64_03325.

[Compounds on the reference map, across all species]
CO2; Ammonia; Pyruvate; Glycine; Glyoxylate; L-Aspartate; L-Serine; L-Tryptophan; L-Cysteine; Tetrahydrofolate; 2-Oxobutanoate; Choline; 5,10-Methylenetetrahydrofolate; Hydroxypyruvate; L-Threonine; 3-Phospho-D-glycerate; Sarcosine; D-Glycerate; L-Homoserine; Creatine; 5-Aminolevulinate; L-Aspartate 4-semialdehyde; Methylglyoxal; Betaine aldehyde; Guanidinoacetate; 2-Phospho-D-glycerate; Betaine; D-Serine; 1,3-Diaminopropane; O-Phospho-L-serine; N,N-Dimethylglycine; O-Phospho-L-homoserine; [Protein]-S8-aminomethyldihydrolipoyllysine; Aminoacetone; Lipoylprotein; L-Cystathionine; Phosphatidylserine; Dihydrolipoylprotein; 4-Phospho-L-aspartate; (R)-1-Aminopropan-2-ol; 3-Phosphonooxypyruvate; L-2,4-Diaminobutanoate; L-2-Amino-3-oxobutanoic acid; L-Allothreonine; Ectoine; N(gamma)-Acetyldiaminobutyrate; 5-Hydroxyectoine; N(alpha)-Acetyl-L-2,4-diaminobutyrate; (2S,3S)-2-Acetamido-3-hydroxy-4-aminobutyrate; 4-Amino-L-allothreonine

[Modules complete in this genome]
  Serine biosynthesis, glycerate-3P => serine (M00020)
  Threonine biosynthesis, aspartate => homoserine => threonine (M00018)
  Betaine biosynthesis, choline => betaine (M00555)
  Glycine cleavage system (M00621)

[Related pathways]
  Glycolysis / Gluconeogenesis; Citrate cycle (TCA cycle); Purine metabolism; Alanine, aspartate and glutamate metabolism; Cysteine and methionine metabolism; Valine, leucine and isoleucine biosynthesis; Lysine biosynthesis; Arginine and proline metabolism; Cyanoamino acid metabolism; D-Amino acid metabolism; Glycerophospholipid metabolism; Sphingolipid metabolism; Pyruvate metabolism; Glyoxylate and dicarboxylate metabolism; Propanoate metabolism; Methane metabolism; Porphyrin metabolism; Sulfur metabolism
